Organism: Anabas testudineus. Proteins placed by automatic annotation (unreviewed entries).

Member: molybdopterin-synthase adenylyltransferase (EC 2.7.7.80); molybdopterin synthase sulfurtransferase (EC 2.8.1.11). Genes: MOCS3 (A0A3Q1HYH6)
  [molybdopterin-synthase sulfur-carrier protein]-C-terminal Gly-Gly + ATP + H(+) = [molybdopterin-synthase sulfur-carrier protein]-C-terminal Gly-Gly-AMP + diphosphate [RHEA:43616]
  [molybdopterin-synthase sulfur-carrier protein]-C-terminal Gly-Gly-AMP + S-sulfanyl-L-cysteinyl-[cysteine desulfurase] + AH2 = [molybdopterin-synthase sulfur-carrier protein]-C-terminal-Gly-aminoethanethioate + L-cysteinyl-[cysteine desulfurase] + A + AMP + 2 H(+) [RHEA:48612]
Member: tRNA carboxymethyluridine synthase (EC 2.3.1.311). Genes: ELP3 (A0A3Q1IM85)
  uridine(34) in tRNA + acetyl-CoA + S-adenosyl-L-methionine + H2O = 5-(carboxymethyl)uridine(34) in tRNA + 5'-deoxyadenosine + L-methionine + CoA + 2 H(+) [RHEA:61020]
Other members. Genes: ELP6 (A0A3Q1GZY5), CTU2 (A0A3Q1HWG2), ELP1 (A0A3Q1I075), CTU1 (A0A3Q1IPV2), ELP2 (A0A3Q1IUF5), ELP5 (A0A3Q1JA37), URM1 (A0A3Q1K7C0), ELP4 (A0A3Q1KD25)

Pathway: 5-methoxycarbonylmethyl-2-thiouridine-tRNA biosynthesis (trna modification) in Anabas testudineus.
